Dca39010 targets
Dianthus caryophyllus, PlantRegMap

Method: promoter scan with the factor's binding motif, no further support

Genes with the motif in their promoter (464):
Dca12413, Dca6428, Dca46047, Dca12544, Dca51489, Dca54975, Dca23985, Dca19490, Dca29447, Dca13902, Dca8850, Dca42351, Dca17187, Dca48506, Dca48991, Dca20685, Dca242, Dca26819, Dca38341, Dca53503, Dca38161, Dca52590, Dca45239, Dca50496, Dca21683,
Dca43156, Dca30972, Dca19476, Dca51716, Dca60583, Dca58633, Dca52229, Dca6732, Dca55762, Dca19157, Dca43552, Dca4888, Dca5952, Dca42895, Dca23108, Dca26795, Dca6293, Dca12327, Dca18563, Dca45158, Dca53666, Dca7967, Dca45630, Dca55322, Dca51899,
Dca54354, Dca36102, Dca11796, Dca18713, Dca14986, Dca14398, Dca14497, Dca59277, Dca1758, Dca29521, Dca25979, Dca34789, Dca6690, Dca30523, Dca50939, Dca35289, Dca47614, Dca44999, Dca7013, Dca11557, Dca57597, Dca24373, Dca29836, Dca44683, Dca26595,
Dca14132, Dca48277, Dca30342, Dca56750, Dca40565, Dca57460, Dca19396, Dca24634, Dca27328, Dca30734, Dca36038, Dca57289, Dca58623, Dca28437, Dca8303, Dca12884, Dca46340, Dca1370, Dca54901, Dca46039, Dca37988, Dca53899, Dca53287, Dca38506, Dca59041,
Dca46763, Dca6840, Dca9793, Dca20806, Dca50233, Dca45252, Dca24480, Dca17815, Dca16323, Dca52429, Dca14730, Dca54912, Dca20489, Dca22576, Dca53656, Dca40046, Dca57307, Dca41393, Dca50484, Dca5296, Dca28279, Dca39224, Dca59676, Dca34010, Dca13287,
Dca18851, Dca24686, Dca21093, Dca1360, Dca22011, Dca820, Dca27259, Dca23146, Dca34378, Dca45202, Dca19610, Dca6318, Dca29510, Dca39365, Dca53999, Dca47271, Dca41156, Dca55218, Dca35609, Dca14958, Dca60868, Dca13639, Dca9202, Dca58539, Dca3743,
Dca11348, Dca37521, Dca46961, Dca30366, Dca41815, Dca32689, Dca12260, Dca19662, Dca34721, Dca24877, Dca58014, Dca38758, Dca39162, Dca26242, Dca6747, Dca40082, Dca50218, Dca14114, Dca24530, Dca44221, Dca42255, Dca14040, Dca1613, Dca5624, Dca33156,
Dca16476, Dca30035, Dca32721, Dca36361, Dca34129, Dca46549, Dca43458, Dca14096, Dca16816, Dca50594, Dca59137, Dca7045, Dca39166, Dca29975, Dca19680, Dca58931, Dca5779, Dca39869, Dca59039, Dca56641, Dca40708, Dca8224, Dca24617, Dca62030, Dca9222,
Dca21811, Dca34669, Dca19674, Dca45678, Dca56020, Dca15696, Dca52995, Dca55948, Dca1365, Dca61927, Dca25621, Dca37315, Dca43114, Dca9843, Dca54260, Dca17703, Dca45996, Dca28392, Dca59231, Dca31912, Dca56052, Dca62234, Dca46777, Dca25426, Dca21726,
Dca40730, Dca8468, Dca19495, Dca58491, Dca40729, Dca51779, Dca36015, Dca25451, Dca50354, Dca13206, Dca45656, Dca45785, Dca50531, Dca27918, Dca15664, Dca8663, Dca31889, Dca58635, Dca4329, Dca45371, Dca37231, Dca14041, Dca49567, Dca1399, Dca35062,
Dca29781, Dca16072, Dca38081, Dca951, Dca50944, Dca50703, Dca40494, Dca55048, Dca44562, Dca911, Dca22612, Dca1025, Dca58028, Dca8973, Dca18361, Dca53817, Dca47654, Dca18284, Dca15812, Dca33540, Dca32478, Dca53591, Dca27811, Dca45001, Dca32742,
Dca53501, Dca35353, Dca13649, Dca33164, Dca18738, Dca20636, Dca3745, Dca16688, Dca17933, Dca22854, Dca54519, Dca3407, Dca407, Dca52528, Dca26807, Dca27689, Dca21868, Dca50764, Dca23920, Dca12092, Dca11545, Dca60291, Dca20480, Dca8416, Dca57445,
Dca52222, Dca45175, Dca13078, Dca52035, Dca54848, Dca50308, Dca61230, Dca16510, Dca766, Dca8173, Dca25923, Dca34689, Dca225, Dca37596, Dca29969, Dca24460, Dca47424, Dca31622, Dca38745, Dca21200, Dca54355, Dca28047, Dca48323, Dca16160, Dca45449,
Dca5607, Dca59755, Dca10036, Dca45770, Dca35578, Dca10648, Dca35296, Dca47953, Dca57433, Dca34604, Dca36610, Dca10894, Dca9272, Dca43201, Dca61656, Dca23204, Dca16150, Dca22246, Dca33475, Dca53669, Dca32757, Dca26574, Dca15264, Dca1155, Dca28966,
Dca59920, Dca42916, Dca45043, Dca15914, Dca51038, Dca17526, Dca39327, Dca16535, Dca34073, Dca35692, Dca43200, Dca48240, Dca26094, Dca45925, Dca43463, Dca29724, Dca18611, Dca27408, Dca8899, Dca7289, Dca8061, Dca24200, Dca58783, Dca41238, Dca42246,
Dca22112, Dca41020, Dca19952, Dca24579, Dca32596, Dca36147, Dca34512, Dca44367, Dca49619, Dca8168, Dca23799, Dca25050, Dca9415, Dca8535, Dca50370, Dca49023, Dca60757, Dca38844, Dca46979, Dca43266, Dca19644, Dca17692, Dca35121, Dca32213, Dca42946,
Dca51424, Dca36952, Dca28755, Dca36670, Dca39949, Dca10018, Dca22192, Dca14166, Dca29538, Dca24932, Dca12087, Dca57413, Dca37255, Dca35302, Dca39421, Dca12789, Dca31662, Dca59220, Dca51086, Dca2824, Dca13855, Dca6341, Dca10645, Dca33630, Dca30912,
Dca3673, Dca48091, Dca29059, Dca55194, Dca30707, Dca39420, Dca46214, Dca15266, Dca7677, Dca57316, Dca9541, Dca36269, Dca7890, Dca28244, Dca45007, Dca32718, Dca25770, Dca25769, Dca14626, Dca42106, Dca49241, Dca11892, Dca42485, Dca26347, Dca49758,
Dca27630, Dca38083, Dca58737, Dca56392, Dca16404, Dca28229, Dca48043, Dca21349, Dca11917, Dca49617, Dca59300, Dca27196, Dca29310, Dca15759
